Protein modification > S-nitrosylation > S-nitrosoglutathione reductase (GSNOR)
Saccharum spontaneum, MapMan bin assignment (PLAZA 5.0)

Identifier: 18.7.1
Parent bin: Protein modification > S-nitrosylation

Genes assigned to this bin (2):
- Sspon.04G0000870-2B
- Sspon.04G0000870-1A
